# hemangioma of liver

Organism: Mus musculus
Source: Rat Genome Database disease ontology annotations
Evidence codes: ISO sequence orthology

Genes annotated directly (1):
- Nf1 (neurofibromin 1): ISO from ClinVar PMID:10712197

Identifier: DOID:271
Synonyms: angioma of liver; hepatic angioma; hepatic hemangioma; liver angioma
Parent terms: is a hemangioma of intra-abdominal structure; is a hepatic vascular disease; is a liver benign neoplasm
